Glutathione biosynthesis in Chionoecetes opilio

Class: Sulfur metabolism. Proteins placed by automatic annotation (unreviewed entries).

Sub-pathway: glutathione from L-cysteine and L-glutamate
Step 1 of 2: glutamate--cysteine ligase (EC 6.3.2.2). Genes: Gclc (GWK47_036926, A0A8J4YFD5)
  L-cysteine + L-glutamate + ATP = gamma-L-glutamyl-L-cysteine + ADP + phosphate + H(+) [RHEA:13285]
Step 2 of 2: glutathione synthase (EC 6.3.2.3). Genes: gss_2 (GWK47_041443, A0A8J4YIJ3)
  gamma-L-glutamyl-L-cysteine + glycine + ATP = glutathione + ADP + phosphate + H(+) [RHEA:13557]
Step 2 of 2: glutathione synthase (EC 6.3.2.3). Genes: gss_2 (GWK47_041443, A0A8J4Y9Y5)
  gamma-L-glutamyl-L-cysteine + glycine + ATP = glutathione + ADP + phosphate + H(+) [RHEA:13557]
  gamma-L-glutamyl-(2S)-2-aminobutanoate + glycine + ATP = ophthalmate + ADP + phosphate + H(+) [RHEA:72075]

Not placed at a step:
Other members. Genes: Gclm (GWK47_016500, A0A8J4XTC4)
